Heme biosynthesis in Paralcaligenes KSB-10

Genome GCF_021266465.1 (Betaproteobacteria); 12 of 14 orthologous groups present.

- GlnS, Glutamyl-tRNA synthetase (COG0008; EC 6.1.1.17): LSG25_RS10465 (WP_232740886.1, 584 aa), LSG25_RS11845 (WP_232741136.1, 469 aa), LSG25_RS15335 (WP_232741773.1, 318 aa)
- HemA, Glutamyl-tRNA reductase (COG0373; EC 1.2.1.70): LSG25_RS18050 (WP_232742258.1, 425 aa)
- HemL, Glutamate-1-semialdehyde aminotransferase (COG0001; EC 5.4.3.8): LSG25_RS12015 (WP_232741169.1, 425 aa)
- HemB, Delta-aminolevulinic acid dehydratase (porphobilinogen synthase) (COG0113; EC 4.2.1.24): LSG25_RS16645 (WP_232742002.1, 338 aa)
- HemC, Porphobilinogen deaminase (COG0181; EC 2.5.1.61): LSG25_RS03780 (WP_232743383.1, 315 aa)
- HemD, Uroporphyrinogen-III synthase (COG1587; EC 4.2.1.75): LSG25_RS03775 (WP_232743382.1, 272 aa)
- HemE, Uroporphyrinogen-III decarboxylase (COG0407; EC 4.1.1.37): LSG25_RS18165 (WP_232742278.1, 360 aa)
- HemF, Coproporphyrinogen III oxidase, oxygen-dependent (COG0408; EC 1.3.3.3): LSG25_RS00075 (WP_232742705.1, 302 aa)
- HemN, Coproporphyrinogen III oxidase, SAM-dependent (COG0635; EC 1.3.98.3): LSG25_RS02095 (WP_232743070.1, 408 aa)
- HemJ, Protoporphyrinogen oxidase HemJ (COG1981; EC 1.3.99.-): LSG25_RS06215 (WP_232743827.1, 138 aa)
- HemH, Protoheme ferro-lyase (ferrochelatase) (COG0276; EC 4.99.1.1): LSG25_RS10060 (WP_232740812.1, 354 aa)
- CysG2, Siroheme synthase (precorrin-2 oxidase/ferrochelatase domain) (COG1648; EC 1.3.1.76): LSG25_RS03840 (WP_232743394.1, 351 aa), LSG25_RS06950 (WP_232743955.1, 482 aa)
Not found in this genome: FldA (COG0716), HemY (COG1232)
